Propanoyl-CoA degradation in Strongylocentrotus purpuratus

Class: Metabolic intermediate metabolism. Proteins placed by automatic annotation (unreviewed entries).

Sub-pathway: succinyl-CoA from propanoyl-CoA
Step 1 of 3: propionyl-CoA carboxylase (EC 6.4.1.3). Genes: LOC582365 (A0A7M7NJM9)
  propanoyl-CoA + hydrogencarbonate + ATP = (S)-methylmalonyl-CoA + ADP + phosphate + H(+) [RHEA:23720]
  butanoyl-CoA + hydrogencarbonate + ATP = (2S)-ethylmalonyl-CoA + ADP + phosphate + H(+) [RHEA:59520]
